Pathway: Glyoxylate and dicarboxylate metabolism - Qiania dongpingensis
KEGG pathway qdo00630
Organism: Qiania dongpingensis (Prokaryotes > Bacteria > Clostridia > Qiania)
Projected from a reference pathway through KEGG orthologs, so not all of it need apply to this organism.
Class: Metabolism > Carbohydrate metabolism

## Reactions
  2-Phosphoglycolate => Glycolate. 2-Phosphoglycolate + H2O <=> Glycolate + Orthophosphate (R01334, EC 3.1.3.18). Catalysed by phosphoglycolate phosphatase: H9Q78_00690, H9Q78_07950.
  Hydrogen peroxide => Oxygen. 2 Hydrogen peroxide <=> Oxygen + 2 H2O (R00009, EC 1.11.1.6). Catalysed by catalase: H9Q78_12915.
  Glycine => L-Serine. 5,10-Methylenetetrahydrofolate + Glycine + H2O <=> Tetrahydrofolate + L-Serine (R00945, EC 2.1.2.1). Catalysed by glycine hydroxymethyltransferase: H9Q78_11545, H9Q78_14365.
  Hydroxypyruvate => D-Glycerate. D-Glycerate + NAD+ <=> Hydroxypyruvate + NADH + H+ (R01388, EC 1.1.1.29). Catalysed by glycerate dehydrogenase: H9Q78_06145, H9Q78_10425.
  Glycine => Ammonia. Glycine + Tetrahydrofolate + NAD+ <=> 5,10-Methylenetetrahydrofolate + Ammonia + CO2 + NADH + H+ (R01221, EC 1.4.1.27). Catalysed by glycine cleavage system T protein (aminomethyltransferase): H9Q78_06620.
  Acetyl-CoA + Oxaloacetate <=> Citrate. Citrate + CoA <=> Acetyl-CoA + H2O + Oxaloacetate (R00351, EC 2.3.3.5). Catalysed by 2-methylcitrate synthase: H9Q78_13525.
  Glycolate <=> Glyoxylate. Glycolate + NAD+ <=> Glyoxylate + NADH + H+ (R00717, EC 1.1.1.29). Catalysed by glycerate dehydrogenase: H9Q78_06145, H9Q78_10425.
  L-Glutamate => L-Glutamine. ATP + L-Glutamate + Ammonia <=> ADP + Orthophosphate + L-Glutamine (R00253, EC 6.3.1.2). Catalysed by glutamine synthetase: H9Q78_06375, H9Q78_06910, glnA (H9Q78_07805).
  L-Glutamine + 2-Oxoglutarate => L-Glutamate. 2 L-Glutamate + 2 Oxidized ferredoxin <=> L-Glutamine + 2-Oxoglutarate + 2 Reduced ferredoxin + 2 H+ (R00021, EC 1.4.7.1). Catalysed by glutamate synthase (ferredoxin): gltB (H9Q78_13590).
  D-Glycerate => 2-Phospho-D-glycerate. D-Glycerate + ATP <=> 2-Phospho-D-glycerate + ADP (R08572, EC 2.7.1.165). Catalysed by glycerate 2-kinase: H9Q78_06155.
